Organism: Panicum virgatum
Source: SwitchgrassCyc enzyme list, placed on PMN pathways by enzyme name (computationally predicted pathway/genome database)

Steps:
1. chorismate + L-glutamine => H+ + anthranilate + L-glutamate + pyruvate (EC 4.1.3.27)
   enzyme: anthranilate synthase, encoded by Pavir.7KG192500, Pavir.9KG032024, Pavir.9KG380776, Pavir.9KG503100, Pavir.7NG248300, Pavir.9NG664300, Pavir.9NG023700, Pavir.9NG129500
2. anthranilate + 5-phospho-α-D-ribose 1-diphosphate => N-(5-phosphoribosyl)-anthranilate + diphosphate (EC 2.4.2.18)
   enzyme: anthranilate phosphoribosyl transferase, encoded by Pavir.9KG547100, Pavir.9NG772300
3. N-(5-phosphoribosyl)-anthranilate => 1-(2-carboxyphenylamino)-1-deoxy-D-ribulose 5-phosphate (EC 5.3.1.24)
   enzyme: phosphoribosylanthranilate isomerase, encoded by Pavir.4KG108700, Pavir.1NG190800, Pavir.1KG182805, Pavir.4NG085700
4. H+ + 1-(2-carboxyphenylamino)-1-deoxy-D-ribulose 5-phosphate => (1S,2R)-1-C-(indol-3-yl)glycerol 3-phosphate + CO2 + H2O (EC 4.1.1.48)
   enzyme: indole-3-glycerol phosphate synthase, encoded by Pavir.7KG197700, Pavir.4KG133862, Pavir.2KG249600, Pavir.7NG243600, Pavir.2NG233500, Pavir.4NG023300, Pavir.2NG290200
5. (1S,2R)-1-C-(indol-3-yl)glycerol 3-phosphate => indole + D-glyceraldehyde 3-phosphate (EC 4.1.2.8)
   enzyme: indoleglycerol phosphate aldolase, encoded by Pavir.4KG175006, Pavir.4KG175015, Pavir.4KG170800, Pavir.4KG171200, Pavir.4KG173203, Pavir.4KG176509, Pavir.4KG359800, Pavir.4KG174606, Pavir.6NG030800, Pavir.2KG088000, Pavir.9KG417724, Pavir.9KG417865, Pavir.6KG032700, Pavir.9KG418006, Pavir.9KG417583, Pavir.J683333, Pavir.J683433, Pavir.9NG070664, Pavir.9NG070737, Pavir.2NG061900, Pavir.4NG241800, Pavir.9NG071029
6. L-serine + indole => L-tryptophan + H2O (EC 4.2.1.122)
   enzyme: tryptophan synthase, encoded by Pavir.4KG359800, Pavir.6NG030800, Pavir.2KG088000, Pavir.9KG417724, Pavir.6KG032700, Pavir.9KG418006, Pavir.J683333, Pavir.2NG061900, Pavir.4NG241800, Pavir.9NG071029

Genes (43): Pavir.7KG192500, Pavir.9KG032024, Pavir.9KG380776, Pavir.9KG503100, Pavir.7NG248300, Pavir.9NG664300, Pavir.9NG023700, Pavir.9NG129500, Pavir.9KG547100, Pavir.9NG772300, Pavir.4KG108700, Pavir.1NG190800, Pavir.1KG182805, Pavir.4NG085700, Pavir.7KG197700, Pavir.4KG133862, Pavir.2KG249600, Pavir.7NG243600, Pavir.2NG233500, Pavir.4NG023300, Pavir.2NG290200, Pavir.4KG175006, Pavir.4KG175015, Pavir.4KG170800, Pavir.4KG171200, Pavir.4KG173203, Pavir.4KG176509, Pavir.4KG359800, Pavir.4KG174606, Pavir.6NG030800, Pavir.2KG088000, Pavir.9KG417724, Pavir.9KG417865, Pavir.6KG032700, Pavir.9KG418006, Pavir.9KG417583, Pavir.J683333, Pavir.J683433, Pavir.9NG070664, Pavir.9NG070737, Pavir.2NG061900, Pavir.4NG241800, Pavir.9NG071029

This is the pathway L-tryptophan biosynthesis

Identifier: TRPSYN-PWY
Pathway class: L-tryptophan Biosynthesis
Linked pathways: L-serine -> L-serine biosynthesis I; L-glutamine -> L-glutamine biosynthesis I; 5-phospho-α-D-ribose 1-diphosphate -> PRPP biosynthesis
Evidence in the reference record: experimental

Summary (from the reference record of this pathway):
Tryptophan is an essential amino acid. It is synthesized by plants and microbes. The tryptophan biosynthesis pathway in plants is essentially the same as it occurs in microbes[PMID 7640526]. The primary role of the pathway in microbes is to supply tryptophan for protein biosynthesis. In contrast, plants also use the pathway to provide precursors for the synthesis of plant hormone auxin and plant secondary metabolites including glucosinolates and alkaloids. Like its counterpart in microbes, the plant enzyme, anthranilate synthase, catalyzing the first step of the pathway is feed-back regulated by the end product tryptophan[PMID 7972519]. Interestingly, naturally occurring feedback-insensitive anthranilate synthase has been reported in a few plants[PMID 9625706, 16989878]. Expression of the Arabidopsis anthranilate synthase genes is induced by wounding and pathogen infection[PMID 8400875]. The pathway occurs in the chloroplast[PMID 7890741].
